# Predicted complex LILRA1-LILRA3-LILRB1
Organism: Homo sapiens
Complex Portal accession: CPX-10793

Components:
LILRA1 (Leukocyte immunoglobulin-like receptor subfamily A member 1, UniProt O75019)
LILRA3 (Leukocyte immunoglobulin-like receptor subfamily A member 3, UniProt Q8N6C8)
LILRB1 (Leukocyte immunoglobulin-like receptor subfamily B member 1, UniProt Q8NHL6)

hu.MAP: huMAP3_14407.1
Evidence: machine learning method evidence used in automatic assertion (ECO:0008004)